MapMan bin: Protein homeostasis > ubiquitin-proteasome system > ubiquitin-fold protein conjugation > RUB/NEDD8 conjugation (neddylation) > RUB activating E1 heterodimer > large component ECR1
Species: Zea mays
Database: MapMan bin assignment (MapMan store resource 537)
Identifier: 19.2.2.3.2.1
Parent bin: Protein homeostasis > ubiquitin-proteasome system > ubiquitin-fold protein conjugation > RUB/NEDD8 conjugation (neddylation) > RUB activating E1 heterodimer

Genes assigned to this bin (1):
- LOC100283559 (uncharacterized LOC100283559)
